L-histidine degradation into L-glutamate in Amycolatopsis acidicola

Class: Amino-acid degradation. Proteins placed by automatic annotation (unreviewed entries).

Sub-pathway: N-formimidoyl-L-glutamate from L-histidine
Step 1 of 3: histidine ammonia-lyase (EC 4.3.1.3). Genes: hutH (FPZ12_005250, A0A5N0VJ39)
  L-histidine = trans-urocanate + NH4(+) [RHEA:21232]
Step 2 of 3: urocanate hydratase (EC 4.2.1.49). Genes: hutU (FPZ12_008670, A0A5N0VDQ7)
  4-imidazolone-5-propanoate = trans-urocanate + H2O [RHEA:13101]
Step 3 of 3: imidazolonepropionase (EC 3.5.2.7). Genes: hutI (FPZ12_008685, A0A5N0VB10)
  4-imidazolone-5-propanoate + H2O = N-formimidoyl-L-glutamate [RHEA:23660]
